N-acetylmuramate degradation in Alteromonas naphthalenivorans

Class: Amino-sugar metabolism. Proteins placed by automatic annotation (unreviewed entries).

Member: N-acetylmuramic acid 6-phosphate etherase (EC 4.2.1.126). Genes: murQ (ambt_15755, F5ZEW1)
  N-acetyl-D-muramate 6-phosphate + H2O = N-acetyl-D-glucosamine 6-phosphate + (R)-lactate [RHEA:26410]
